Organism: Pseudoroseomonas cervicalis PL22-11A, genome GCF_027920465.1 (Alphaproteobacteria); 18 of 24 orthologous groups of one pathway present.

- CysG, Uroporphyrinogen-III C-methyltransferase (COG0007; EC 2.1.1.107): PFY06_RS02290 (WP_271136836.1, 265 aa), PFY06_RS19880 (WP_271138425.1, 429 aa)
  uroporphyrinogen III + 2 S-adenosyl-L-methionine = precorrin-2 + 2 S-adenosyl-L-homocysteine + H(+)
- CobF, Precorrin-2 methylase (COG2243; EC 2.1.1.130): PFY06_RS02325 (WP_271136840.1, 241 aa)
  precorrin-2 + S-adenosyl-L-methionine = precorrin-3A + S-adenosyl-L-homocysteine + H(+)
- CobJ, Precorrin-3B methylase (COG1010; EC 2.1.1.131): PFY06_RS02320 (WP_271136839.1, 253 aa)
  precorrin-3B + S-adenosyl-L-methionine = precorrin-4 + S-adenosyl-L-homocysteine + 3 H(+)
- CobM, Precorrin-4 methylase (COG2875; EC 2.1.1.133;EC 2.1.1.271): PFY06_RS02300 (WP_271136837.1, 248 aa)
  precorrin-4 + S-adenosyl-L-methionine = precorrin-5 + S-adenosyl-L-homocysteine; Co-precorrin-4 + S-adenosyl-L-methionine = Co-precorrin-5A + S-adenosyl-L-homocysteine + H(+)
- CobK, Precorrin-6x reductase (COG2099; EC 1.3.1.54): PFY06_RS02315 (WP_271136838.1, 251 aa)
  precorrin-6B + NADP(+) = precorrin-6A + NADPH + 2 H(+)
- CobH, Precorrin-8X methylmutase CbiC/CobH (COG2082; EC 5.4.99.61): PFY06_RS02330 (WP_271136841.1, 209 aa)
  precorrin-8X + 3 H(+) = hydrogenobyrinate
- CobB, Cobyrinic acid a,c-diamide synthase (COG1797; EC 6.3.5.9;EC6.3.5.11): PFY06_RS02275 (WP_271136833.1, 440 aa)
  hydrogenobyrinate + 2 L-glutamine + 2 ATP + 2 H2O = hydrogenobyrinate a,c-diamide + 2 L-glutamate + 2 ADP + 2 phosphate + 2 H(+); cob(II)yrinate + 2 L-glutamine + 2 ATP + 2 H2O = cob(II)yrinate a,c diamide + 2 L-glutamate + 2 ADP + 2 phosphate + 2 H(+)
- CobN, Cobalamin biosynthesis protein CobN, Mg-chelatase (COG1429; EC 6.6.1.2): PFY06_RS02340 (WP_271136843.1, 1107 aa)
  hydrogenobyrinate a,c-diamide + Co(2+) + ATP + H2O = cob(II)yrinate a,c diamide + ADP + phosphate + 5 H(+)
- CobT2, Cobalamin biosynthesis cobaltochelatase CobT subunit (COG4547; EC 6.6.1.2): PFY06_RS05030 (WP_271137312.1, 622 aa)
  hydrogenobyrinate a,c-diamide + Co(2+) + ATP + H2O = cob(II)yrinate a,c diamide + ADP + phosphate + 5 H(+)
- BtuR, ATP:corrinoid adenosyltransferase (COG2109; EC 2.5.1.17): PFY06_RS02380 (WP_271136851.1, 199 aa)
  (1) 2 cob(II)alamin + reduced [electron-transfer flavoprotein] + 2 ATP = 2 adenosylcob(III)alamin + 2 triphosphate + oxidized [electron-transfer flavoprotein] + 3 H(+). (2) 2 cob(II)yrinate a,c diamide + reduced [electron-transfer flavoprotein] + 2 ATP = 2 adenosylcob(III)yrinate a,c-diamide + 2 triphosphate + oxidized [electron-transfer flavoprotein] + 3 H(+)
- PduO, Cob(II)alamin adenosyltransferase (COG2096; EC 2.5.1.17): PFY06_RS00245 (WP_271136473.1, 190 aa)
  (1) 2 cob(II)alamin + reduced [electron-transfer flavoprotein] + 2 ATP = 2 adenosylcob(III)alamin + 2 triphosphate + oxidized [electron-transfer flavoprotein] + 3 H(+). (2) 2 cob(II)yrinate a,c diamide + reduced [electron-transfer flavoprotein] + 2 ATP = 2 adenosylcob(III)yrinate a,c-diamide + 2 triphosphate + oxidized [electron-transfer flavoprotein] + 3 H(+)
- CobQ, Cobyric acid synthase (COG1492; EC 6.3.5.10): PFY06_RS02385 (WP_271136852.1, 487 aa)
  adenosylcob(III)yrinate a,c-diamide + 4 L-glutamine + 4 ATP + 4 H2O = adenosylcob(III)yrate + 4 L-glutamate + 4 ADP + 4 phosphate + 4 H(+)
- CbiB, Cobalamin biosynthesis protein CobD/CbiB (COG1270; EC 6.3.1.10): PFY06_RS02415 (WP_271136857.1, 330 aa)
  (1) (R)-1-aminopropan-2-yl phosphate + adenosylcob(III)yrate + ATP = adenosylcob(III)inamide phosphate + ADP + phosphate + H(+). (2) (R)-1-aminopropan-2-ol + adenosylcob(III)yrate + ATP = adenosylcob(III)inamide + ADP + phosphate + H(+)
- CobU, Adenosyl cobinamide kinase/adenosyl cobinamide phosphate guanylyltransferase (COG2087; EC 2.7.7.62;EC 2.7.1.156): PFY06_RS02375 (WP_271136850.1, 169 aa)
  adenosylcob(III)inamide phosphate + GTP + H(+) = adenosylcob(III)inamide-GDP + diphosphate; (1) adenosylcob(III)inamide + GTP = adenosylcob(III)inamide phosphate + GDP + H(+). (2) adenosylcob(III)inamide + ATP = adenosylcob(III)inamide phosphate + ADP + H(+)
- CobS, Cobalamin synthase CobS (adenosylcobinamide-GDP ribazoletransferase) (COG0368; EC 2.7.8.26): PFY06_RS02265 (WP_271136832.1, 253 aa)
  (1) alpha-ribazole + adenosylcob(III)inamide-GDP = adenosylcob(III)alamin + GMP + H(+). (2) alpha-ribazole 5'-phosphate + adenosylcob(III)inamide-GDP = adenosylcob(III)alamin 5'-phosphate + GMP + H(+)
- CbiG, Cobalt-precorrin 5A hydrolase (COG2073; EC 3.7.1.12): PFY06_RS02305 (WP_271137967.1, 147 aa)
  Co-precorrin-5A + H2O = Co-precorrin-5B + acetaldehyde + H(+)
- CbiD, Cobalt-precorrin-5B methyltransferase (COG1903; EC 2.1.1.195): PFY06_RS02295 (WP_271137966.1, 370 aa)
  Co-precorrin-5B + S-adenosyl-L-methionine = Co-precorrin-6A + S-adenosyl-L-homocysteine
- CobT, NaMN:DMB phosphoribosyltransferase (COG2038; EC 2.4.2.21): PFY06_RS02270 (WP_271137965.1, 328 aa)
  5,6-dimethylbenzimidazole + nicotinate beta-D-ribonucleotide = alpha-ribazole 5'-phosphate + nicotinate + H(+)
Not found in this genome: CobL (COG2241), CobL (COG2242), CobY (COG2266), CbiK (COG4822), SirB (COG2138), CbiZ (COG1865)

Pathway or system: Cobalamine/B12 biosynthesis.
